Urea degradation in Staphylococcus intermedius NCTC 11048

Class: Nitrogen metabolism. Proteins placed by automatic annotation (unreviewed entries).

Sub-pathway: CO(2) and NH(3) from urea (urease route)
Step 1 of 1: urease (EC 3.5.1.5). Genes: ureA (NCTC11048_00764, A0A380G403), ureC (NCTC11048_00766, A0A380G5J7), ureB (NCTC11048_00765, A0A380G5P7)
  urea + 2 H2O + H(+) = hydrogencarbonate + 2 NH4(+) [RHEA:20557]
